AGORA2 Spirosoma linguale DSM 74: Phenylalanine metabolism
Organism: Spirosoma linguale DSM 74
16 reactions and 17 genes.

reaction | equation | compartment | EC | gene rule | PMID
3-deoxy-D-arabino-heptulosonate 7-phosphate synthetase | D-Erythrose 4-phosphate + Water + Phosphoenolpyruvate => 2-Dehydro-3-deoxy-D-arabino-heptonate 7-phosphate + hydrogenphosphate | cytosol | 4.1.2.15 | unknown gene and g.1845.peg.5178 and unknown gene | -
3-dehydroquinate synthase | 2-Dehydro-3-deoxy-D-arabino-heptonate 7-phosphate => 3-Dehydroquinate + hydrogenphosphate | cytosol | 4.2.3.4 | g.1845.peg.2716 or g.1845.peg.6874 | -
3-dehydroquinate dehydratase, irreversible | 3-Dehydroquinate => 3-Dehydroshikimate + Water | cytosol | 4.2.1.10 | g.1845.peg.1260 | -
shikimate dehydrogenase | 3-Dehydroshikimate + proton + Nicotinamide adenine dinucleotide phosphate - reduced <=> Nicotinamide adenine dinucleotide phosphate + Shikimate | cytosol | 1.1.1.25 | g.1845.peg.6382 | -
shikimate kinase | ATP + Shikimate => ADP + proton + Shikimate 5-phosphate | cytosol | 2.7.1.71 | 504472.7.2311_1.peg | -
3-phosphoshikimate 1-carboxyvinyltransferase | Phosphoenolpyruvate + Shikimate 5-phosphate <=> 5-O-(1-Carboxyvinyl)-3-phosphoshikimate + hydrogenphosphate | cytosol | 2.5.1.19 | 504472.5.peg.3098 | -
chorismate synthase | 5-O-(1-Carboxyvinyl)-3-phosphoshikimate => chorismate + hydrogenphosphate | cytosol | 4.2.3.5 | 504472.7.5058.peg | -
chorismate mutase | chorismate => Prephenate | cytosol | 5.4.99.5 | 504472.7.2566_10_13.peg or 504472.7.5714.peg | -
L-arogenate:2-oxoglutarate aminotransferase | L-Arogenate + Oxaloacetate <=> L-aspartate + Prephenate | cytosol | 2.6.1.57 | 504472.7.1795_20.peg or 504472.7.4398_21.peg or 504472.7.6514_21_16.peg or 504472.7.6514_21_16.peg | -
prephenate dehydratase | proton + Prephenate => Carbon dioxide + Water + keto-phenylpyruvate | cytosol | 4.2.1.51 | 504472.7.2566_10_13.peg | -
Phenylalanine Transaminase | 2-Oxoglutarate + L-phenylalanine <=> L-glutamate + keto-phenylpyruvate | cytosol | 2.6.1.1, 2.6.1.42, 2.6.1.5, 2.6.1.57, 2.6.1.58, 2.6.1.9 | 504472.7.1795_20.peg or 504472.7.4398_21.peg or 504472.7.6514_21_16.peg or 504472.7.6514_21_16.peg | -
Phenylpyruvate:Oxygen Oxidoreductase (Hydroxylating, Decarboxylating) | O2 + keto-phenylpyruvate => 2-Hydroxyphenylacetate + Carbon dioxide | cytosol | 1.13.11.27 | g.1845.peg.5239 or g.1845.peg.5239 | -
Phenylacetate Coenzyme A Ligase | ATP + Coenzyme A + phenylacetate => AMP + phenylacetyl-CoA(4-) + Diphosphate | cytosol | 6.2.1.30 | g.1845.peg.452 | -
L-Phenylalanine,tetrahydrobiopterin:oxygen oxidoreductase | O2 + L-phenylalanine + 5,6,7,8-tetrahydrobiopterin => 6,7-dihydrobiopterin + Water + L-tyrosine | cytosol | 1.14.16.1 | g.1845.peg.5611 | -
L-Phenylalanine, Tetrahydrobiopterin:Oxygen Oxidoreductase (4-Hydroxylating) | O2 + L-phenylalanine + 5,6,7,8-tetrahydrobiopterin => 4a-hydroxytetrahydrobiopterin + L-tyrosine | cytosol | - | g.1845.peg.5611 | -
L-Phenylalanine Carboxy-Lyase | proton + L-phenylalanine => Carbon dioxide + 2-phenylethanamine | cytosol | 4.1.1.28, 4.1.1.53 | g.1845.peg.5303 | -

Genes: 504472.7.2566_10_13.peg, 504472.7.5714.peg, 504472.7.5058.peg, g.1845.peg.5178, g.1845.peg.2716, g.1845.peg.6874, g.1845.peg.1260, 504472.7.1795_20.peg, 504472.7.4398_21.peg, 504472.7.6514_21_16.peg, g.1845.peg.452, g.1845.peg.5611, g.1845.peg.5303, g.1845.peg.5239, 504472.5.peg.3098, g.1845.peg.6382, 504472.7.2311_1.peg